Glycosphingolipid biosynthesis - globo and isoglobo series - Pediculus humanus corporis (human body louse)
KEGG pathway phu00603
Organism: Pediculus humanus corporis (human body louse) (Eukaryotes > Animals > Insects > other Insecta)
Derived from the reference map by orthology, which does not show that the pathway is active here.
Class: Metabolism > Glycan biosynthesis and metabolism

## Reactions
Lactosylceramide => Globotriaosylceramide. UDP-D-galactose + Lactosylceramide <=> UDP + Globotriaosylceramide (R05960, EC 2.4.1.228). Catalysed by lactosylceramide 4-alpha-galactosyltransferase: Phum_PHUM591580.
Globoside => Globotriaosylceramide. H2O + Globoside <=> N-Acetyl-D-galactosamine + Globotriaosylceramide (R05963, EC 3.2.1.52). Catalysed by hexosaminidase: Phum_PHUM182340, Phum_PHUM157790, Phum_PHUM387890.
Galactosylgloboside => Globo-H. GDP-L-fucose + Galactosylgloboside <=> GDP + Globo-H (R05968, EC 2.4.1.69). Catalysed by galactoside 2-L-fucosyltransferase 1/2: Phum_PHUM354220.
Forssman antigen => Globoside. H2O + Forssman antigen <=> N-Acetyl-D-galactosamine + Globoside (R05966, EC 3.2.1.49). Catalysed by alpha-N-acetylgalactosaminidase: Phum_PHUM061380, Phum_PHUM476710, Phum_PHUM476700.
Globoside => IV4-alpha-Gal-Gb4Cer. UDP-D-galactose + Globoside <=> UDP + IV4-alpha-Gal-Gb4Cer (R11376, EC 2.4.1.228). Catalysed by lactosylceramide 4-alpha-galactosyltransferase: Phum_PHUM591580.
NORint => NOR2 antigen. UDP-D-galactose + NORint <=> UDP + NOR2 antigen (R11377, EC 2.4.1.228). Catalysed by lactosylceramide 4-alpha-galactosyltransferase: Phum_PHUM591580.
